Prephenate biosynthesis in Cylindrospermopsis curvispora GIHE-G1

Class: Metabolic intermediate biosynthesis. Proteins placed by automatic annotation (unreviewed entries).

Sub-pathway: prephenate from chorismate
Step 1 of 1: chorismate mutase (EC 5.4.99.5). Genes: aroH (IAR63_16445, A0A7H0F021)
  chorismate = prephenate [RHEA:13897]
